Organism: Petunia axillaris
Source: MapMan bin assignment (PLAZA 5.0)

Genes assigned to this bin (1):
- Peaxi162Scf02239g00022

MapMan bin: Protein homeostasis > autophagy > phagophore expansion > ATG12-ATG5-ATG16 conjugation system > ATG12-conjugation E2 protein (ATG10)
Identifier: 19.3.3.3.4
Parent bin: Protein homeostasis > autophagy > phagophore expansion > ATG12-ATG5-ATG16 conjugation system
